Ligand: wnt5a
Organism: Danio rerio

Receptors in cell-cell communication lists:
- fzd1: listed by CellChatDB, ConnectomeDB2025; ncWNT signalling; secreted signaling; KEGG: mmu04310; inferred from the human pair; PMID 25605717
- fzd2: listed by CellChatDB, ConnectomeDB2025; ncWNT signalling; secreted signaling; KEGG: mmu04310; inferred from the human pair; PMID 19910923, 25605717, 9389482
- fzd4: listed by CellChatDB, ConnectomeDB2025; ncWNT signalling; secreted signaling; KEGG: mmu04310; inferred from the human pair; PMID 10990458, 25605717, 27458145, 28546512
- fzd5 (Frizzled-5): listed by CellChatDB, ConnectomeDB2025; ncWNT signalling; secreted signaling; KEGG: mmu04310; inferred from the human pair; PMID 11092808, 25605717, 35295855, 37014927, 9054360
- fzd6: listed by CellChatDB, ConnectomeDB2025; ncWNT signalling; secreted signaling; KEGG: mmu04310; inferred from the human pair; PMID 21665003, 24873871, 39174501
- fzd7b: listed by CellChatDB, ConnectomeDB2025; ncWNT signalling; secreted signaling; KEGG: mmu04310; inferred from the human pair; PMID 10990458, 25605717
- fzd8a: listed by CellChatDB, ConnectomeDB2025; ncWNT signalling; secreted signaling; KEGG: mmu04310; inferred from the human pair; PMID 20093360, 25605717
- fzd9a: listed by CellChatDB, ConnectomeDB2025; ncWNT signalling; secreted signaling; KEGG: mmu04310; inferred from the human pair; PMID 27402827
- mcamb: listed by CellChatDB, ConnectomeDB2025; ncWNT signalling; secreted signaling; inferred from the human pair; PMID 24335906
- appb: listed by ConnectomeDB2025; inferred from the human pair; PMID 34515635
- fzd10: listed by CellChatDB; ncWNT signalling; secreted signaling; KEGG: mmu04310
- fzd3a: listed by CellChatDB; ncWNT signalling; secreted signaling; KEGG: mmu04310
- fzd3b: listed by CellChatDB; ncWNT signalling; secreted signaling; KEGG: mmu04310
- fzd7a: listed by CellChatDB; ncWNT signalling; secreted signaling; KEGG: mmu04310
- fzd8b: listed by CellChatDB; ncWNT signalling; secreted signaling; KEGG: mmu04310
- fzd9b: listed by CellChatDB; ncWNT signalling; secreted signaling; KEGG: mmu04310
- lrp5: listed by ConnectomeDB2025; inferred from the human pair; PMID 35295855
- lrp6: listed by ConnectomeDB2025; inferred from the human pair; PMID 19056682
- mcama: listed by CellChatDB; ncWNT signalling; secreted signaling; PMID 24335906
- ptk7b: listed by ConnectomeDB2025; inferred from the human pair; PMID 26499793
- ror1: listed by ConnectomeDB2025; inferred from the human pair; PMID 18287027
- ror2: listed by ConnectomeDB2025; inferred from the human pair; PMID 12839624, 16602827, 38780011, 39229119
- ryk: listed by ConnectomeDB2025; inferred from the human pair; PMID 16723543, 29930766, 33178184
- tlr2: listed by ConnectomeDB2025; inferred from the human pair; PMID 31098409
- tlr4ba: listed by ConnectomeDB2025; inferred from the human pair; PMID 31098409
- tmem67: listed by ConnectomeDB2025; inferred from the human pair; PMID 26035863
- vangl2 (Vang-like protein 2): listed by ConnectomeDB2025; inferred from the human pair; PMID 21316585